L-threonine biosynthesis in Sinanaerobacter chloroacetimidivorans

Class: Amino-acid biosynthesis. Proteins placed by automatic annotation (unreviewed entries).

Sub-pathway: L-threonine from L-aspartate
Step 1 of 5: aspartate kinase (EC 2.7.2.4). Genes: KCX82_08890 (A0A8J7VZG5), KCX82_13690 (A0A8J7W1Z4)
  L-aspartate + ATP = 4-phospho-L-aspartate + ADP [RHEA:23776]
Step 2 of 5: aspartate-semialdehyde dehydrogenase (EC 1.2.1.11). Genes: asd (KCX82_01515, A0A8J8B070)
  L-aspartate 4-semialdehyde + phosphate + NADP(+) = 4-phospho-L-aspartate + NADPH + H(+) [RHEA:24284]
Step 3 of 5: homoserine dehydrogenase (EC 1.1.1.3). Genes: KCX82_09130 (A0A8J7VZL4), KCX82_20540 (A0A8J8B2W4)
  L-homoserine + NADP(+) = L-aspartate 4-semialdehyde + NADPH + H(+) [RHEA:15761]
